A KEGG organism pathway
Organism: Streptomyces dengpaensis (Prokaryotes > Bacteria > Actinomycetota > Streptomyces)
Genes are placed on KEGG's reference pathway by orthology. The organism may not use every step.

Reactions
- 2-Chloro-5-methylmaleylacetate => 5-Methylmaleylacetate. 2-Chloro-5-methylmaleylacetate + NADH + H+ <=> 5-Methylmaleylacetate + NAD+ + Hydrochloric acid (R09223, EC 1.3.1.32). Catalysed by maleylacetate reductase: C4B68_05250, C4B68_17115.
- 5-Methylmaleylacetate => 2-Methyl-3-oxoadipate. 5-Methylmaleylacetate + NADH + H+ <=> 2-Methyl-3-oxoadipate + NAD+ (R09224, EC 1.3.1.32). Catalysed by maleylacetate reductase: C4B68_05250, C4B68_17115.

This pathway is Toluene degradation - Streptomyces dengpaensis.
KEGG pathway sdx00623
Class: Metabolism > Xenobiotics biodegradation and metabolism
